Gut microbiome atlas model msp_1064: Valine, leucine and isoleucine biosynthesis
Organism: unclassified Veillonellaceae (metagenomic species pangenome msp_1064)
6 reactions.
The model file names no subsystems; reactions are grouped by the subsystem or pathway that their identifiers have in BiGG, VMH, KEGG or MetaCyc, so a group may be only a fragment of its pathway.

reaction | equation | compartment | EC | gene rule | PMID
rxn00735 | NADH + CO2 + 2-Oxobutyrate ⇌ NAD + D-erythro-3-Methylmalate | cytosol | 1.1.1.85 | - | -
rxn02751 | H2O + Citraconate ⇌ D-erythro-3-Methylmalate | cytosol | - | - | -
(R)-2-Methylmalate hydro-lyase | D-Citramalate ⇌ H2O + Citraconate | cytosol | 4.2.1.35 | - | -
2-Isopropylmalate hydro-lyase | 2-Isopropylmalate ⇌ H2O + 2-Isopropylmaleate | cytosol | 4.2.1.33 | - | -
3-Isopropylmalate hydro-lyase | 3-Isopropylmalate ⇌ H2O + 2-Isopropylmaleate | cytosol | 4.2.1.33 | - | -
3-Isopropylmalate:NAD+ oxidoreductase | NAD + 3-Isopropylmalate ⇌ NADH + H+ + 2-isopropyl-3-oxosuccinate | cytosol | 1.1.1.85 | - | -